Organism: Erigeron canadensis
Source: MapMan bin assignment (PLAZA 5.0)

Genes assigned to this bin (1):
- ECA232G2217

MapMan bin: Coenzyme metabolism > chlorophyll metabolism > chlorophyll biosynthesis > Mg-protoporphyrin IX O-methyltransferase (CHLM)
Identifier: 7.13.1.2
Parent bin: Coenzyme metabolism > chlorophyll metabolism > chlorophyll biosynthesis
